Glycolate biosynthesis in Aliigemmobacter aestuarii

Class: Organic acid metabolism. Proteins placed by automatic annotation (unreviewed entries).

Sub-pathway: glycolate from 2-phosphoglycolate
Step 1 of 1: phosphoglycolate phosphatase (EC 3.1.3.18). Genes: gph (E7811_08910, A0A4S3MND5)
  2-phosphoglycolate + H2O = glycolate + phosphate [RHEA:14369]
